293424.17 (emmamglass/bacterialvaginosis_interactions): Exchange and demand reactions
Organism: uncultured Gardnerella sp.
76 reactions.

Boundary reactions, extracellular, both ways: TPP; Oxaloacetate; Mg; dAMP; Farnesylfarnesylgeraniol; Dethiobiotin; 3MOP; Mn2+; UDP-N-acetylglucosamine; Selenocysteine; FADH2; hexadecanoyl-acp; L-ala-L-his; L-ala-L-gln; L-ala-L-leu; fe3; Tetrathionate; L-alanine-D-glutamate-meso-2,6-diaminoheptanedioate-D-alanine; Ca2+; Farnesyldiphosphate; Cellotetraose; Malonyl-CoA; Sphinganine 1-phosphate; Na+; 3-Oxalomalate; Ala-Ala; Sulfate; Dihydropteroate; Selenite; Acetyl-ACP; tetracosanoate; K+; 6-hydroxymethyl dihydropterin; fructoselysine; L-Prolinylglycine; Co3+; L-met-L-ala; Cl-; Trithionate; Quinolinate; Catechol; 5-10-Methylenetetrahydrofolate; Supraene; 3-Methyl-2-oxobutanoate; Citrate; Tetradecenoyl-CoA; H+; methymenaquinol 7; H2O; Ubiquinol-8; Sulfite; Nitrite; L-Alanine; L-Arginine; L-Asparagine; L-Aspartate; L-Cysteine; L-Glutamine; L-Glutamate; Glycine; L-Histidine; L-Isoleucine; L-Leucine; L-Lysine; L-Methionine; L-Phenylalanine; L-Proline; L-Serine; L-Threonine; L-Tryptophan; L-Tyrosine; L-Valine; D-Glucose; Co2+; Fe2+.

Boundary reactions, cytosol, leaves the system: Biomass.